# Cytoskeleton organisation > microfilament network > myosin microfilament-based motor protein activities > class XI myosin

Organism: Setaria viridis
Source: MapMan bin assignment (PLAZA 5.0)

Genes assigned to this bin (10):
LOC117836891, LOC117838139, LOC117838299, LOC117840148, LOC117841564, LOC117844189, LOC117851833, LOC117858304, LOC117859115, Sevir.3G168400

Identifier: 20.2.4.1
Parent bin: Cytoskeleton organisation > microfilament network > myosin microfilament-based motor protein activities
